L-asparagine biosynthesis in Natronincola peptidivorans

Class: Amino-acid biosynthesis. Proteins placed by automatic annotation (unreviewed entries).

Sub-pathway: L-asparagine from L-aspartate (ammonia route)
Step 1 of 1: aspartate--ammonia ligase (EC 6.3.1.1). Genes: asnA (SAMN05660297_03425, A0A1I0H0T7)
  L-aspartate + NH4(+) + ATP = L-asparagine + AMP + diphosphate + H(+) [RHEA:11372]
